L-valine biosynthesis

Organism: Capsicum annuum
Source: CannuumCyc enzyme list, placed on PMN pathways by enzyme name (computationally predicted pathway/genome database)

Identifier: VALSYN-PWY
Pathway class: L-valine Biosynthesis
Part of: superpathway of branched chain amino acid biosynthesis; superpathway of isoleucine and valine biosynthesis
Linked pathways: 3-methyl-2-oxobutanoate -> phosphopantothenate biosynthesis I -> L-alanine biosynthesis I -> L-leucine biosynthesis
Evidence in the reference record: experimental

Summary (from the reference record of this pathway):
All three branched-chain amino acids, leucine, isoleucine and valine, are essential amino acids, which human and animals must obtain from their diet. The biosynthesis pathways in plants are largely inferred from microbial pathways. Valine and leucine are both derived from pyruvate. Their biosynthesis shares the same initial steps. On the other hand, isoleucine is derived from threonine. However, the isoleucine biosynthesis pathway is almost parallel to valine biosynthesis, except for its first step which involves a threonine deaminase. These two pathways share four common enzymes, each enzyme has dual substrate specificity. Many steps in the branched-chain amino acid biosynthesis pathways are commercially significant targets for herbicides. They include threonine deaminase, acetolactate synthase, and ketol-acid reductoisomerase. This pathway occurs in plastids.

Steps:
1. H+ + 2 pyruvate => (S)-2-acetolactate + CO2 (EC 2.2.1.6; ACETOLACTSYN-RXN)
   enzyme: acetolactate synthase, encoded by CA12g04060, CA03g12670, CA04g12110
2. (S)-2-acetolactate + NADPH + H+ => (2R)-2,3-dihydroxy-3-methylbutanoate + NADP+ (EC 1.1.1.86; ACETOLACTREDUCTOISOM-RXN)
   enzyme: (2R)-2,3-dihydroxy-3-methylbutanoate:NADP+ oxidoreductase (isomerizing), encoded by CA07g14810
3. (2R)-2,3-dihydroxy-3-methylbutanoate => 3-methyl-2-oxobutanoate + H2O (EC 4.2.1.9; DIHYDROXYISOVALDEHYDRAT-RXN)
   enzyme: 2,3-dihydroxy-isovalerate dehydratase, encoded by CA05g17070
4. L-glutamate + 3-methyl-2-oxobutanoate <=> L-valine + 2-oxoglutarate (EC 2.6.1.42; BRANCHED-CHAINAMINOTRANSFERVAL-RXN)
   no enzyme is linked to this step in the database

Genes (5): CA12g04060, CA03g12670, CA04g12110, CA07g14810, CA05g17070
